HMGXB4: predicted functional interactions
Reactome functional interaction network. Organism: Homo sapiens.

- HMGXB4 has a predicted functional interaction (classifier score) with ZRANB1 (0.89).